Response to iron deficiency

Organism: Oryza sativa Indica Group
Source: Plant Reactome R-OSI-9025714

Inferred computationally, by protein orthology, from the curated rice pathway; names of forms and residue numbers follow that pathway's proteins.

Part of: Inorganic nutrients metabolism
Contains the pathways:
- Mugineic acid biosynthesis (followed by: Iron uptake and transport in root vascular system)
- Iron uptake and transport in root vascular system

Genes (sub-pathways included) (12): BGIOSGA001769, BGIOSGA005931, BGIOSGA010092, BGIOSGA010094, BGIOSGA010884, BGIOSGA012466, BGIOSGA014628, BGIOSGA024094, BGIOSGA025476, BGIOSGA026434, BGIOSGA034556, BGIOSGA034557